Vesicle trafficking > retrograde trafficking > Retromer-mediated protein recycling
Manihot esculenta, MapMan bin assignment (MapMan store resource 540)

Identifier: 22.2.4
Parent bin: Vesicle trafficking > retrograde trafficking
Child terms with annotated genes: Vesicle trafficking > retrograde trafficking > Retromer-mediated protein recycling > Retromer complex (9); Vesicle trafficking > retrograde trafficking > Retromer-mediated protein recycling > SNX regulatory complex (3); Vesicle trafficking > retrograde trafficking > Retromer-mediated protein recycling > BLOC-1 regulatory complex (3)

Vesicle trafficking > retrograde trafficking > Retromer-mediated protein recycling > Retromer complex (9):
- LOC110610101 (vacuolar protein sorting-associated protein 26A)
- LOC110628754 (vacuolar protein sorting-associated protein 35A)
- LOC110609300 (vacuolar protein sorting-associated protein 35A)
- LOC110630944 (vacuolar protein sorting-associated protein 29)
- LOC110616634 (vacuolar protein sorting-associated protein 26C)
- manes.05g098300
- LOC110606663 (vacuolar protein sorting-associated protein 35B)
- LOC110626024 (vacuolar protein sorting-associated protein 26A)
- manes.01g188500

Vesicle trafficking > retrograde trafficking > Retromer-mediated protein recycling > SNX regulatory complex (3):
LOC110622058, manes.s079200, LOC110609218

Vesicle trafficking > retrograde trafficking > Retromer-mediated protein recycling > BLOC-1 regulatory complex (3):
- LOC110610025 (biogenesis of lysosome-related organelles complex 1 subunit 2)
- LOC110630868 (biogenesis of lysosome-related organelles complex 1 subunit 2)
- LOC110605887 (biogenesis of lysosome-related organelles complex 1 subunit 1)
